# Cytoskeleton organisation > microtubular network > alpha-beta-Tubulin heterodimer > component beta-Tubulin

Organism: Malus domestica
Source: MapMan bin assignment (PLAZA 5.0)

Genes assigned to this bin (13):
MD12G1158100, MD07G1270800, MD08G1012800, MD01G1201800, MD11G1084600, MD15G1011800, MD04G1143700, MD14G1235900, MD03G1080000, MD06G1082200, MD05G1269400, MD14G1103900, MD06G1226500

Identifier: 20.1.1.2
Parent bin: Cytoskeleton organisation > microtubular network > alpha-beta-Tubulin heterodimer
